Carbon fixation in photosynthetic organisms - Magnolia sinica
KEGG pathway msin00710
Organism: Magnolia sinica (Eukaryotes > Plants > other Core angiosperms > Magnolia family)
Derived from the reference map by orthology, which does not show that the pathway is active here.
Class: Metabolism > Energy metabolism

Reductive pentose phosphate cycle (Calvin cycle) (module M00165, complete in this genome):
1) CO2 + D-Ribulose 1,5-bisphosphate => 3-Phospho-D-glycerate. D-Ribulose 1,5-bisphosphate + CO2 + H2O <=> 2 3-Phospho-D-glycerate (R00024, EC 4.1.1.39). Catalysed by ribulose-bisphosphate carboxylase large chain: 131239064, rbcL (18128598); ribulose-bisphosphate carboxylase small chain: 131235612, 131237664, 131256732, 131217181.
2) 3-Phospho-D-glycerate => 3-Phospho-D-glyceroyl phosphate. ATP + 3-Phospho-D-glycerate <=> ADP + 3-Phospho-D-glyceroyl phosphate (R01512, EC 2.7.2.3). Catalysed by phosphoglycerate kinase: 131221022, 131221023, 131226014, 131242517.
3) 3-Phospho-D-glyceroyl phosphate => D-Glyceraldehyde 3-phosphate. D-Glyceraldehyde 3-phosphate + Orthophosphate + NAD+ <=> 3-Phospho-D-glyceroyl phosphate + NADH + H+ (R01061, EC 1.2.1.12). Catalysed by glyceraldehyde 3-phosphate dehydrogenase (phosphorylating): 131221046, 131239881, 131243427, 131246263. Alternatively: D-Glyceraldehyde 3-phosphate + Orthophosphate + NADP+ <=> 3-Phospho-D-glyceroyl phosphate + NADPH + H+ (R01063, EC 1.2.1.13). Catalysed by glyceraldehyde-3-phosphate dehydrogenase (NADP+) (phosphorylating): 131236991, 131239228.
4) D-Glyceraldehyde 3-phosphate <=> Glycerone phosphate (R01015, EC 5.3.1.1). Catalysed by triosephosphate isomerase (TIM): 131252890, 131243483, 131243731.
5) D-Glyceraldehyde 3-phosphate + Glycerone phosphate => D-Fructose 1,6-bisphosphate. D-Fructose 1,6-bisphosphate <=> Glycerone phosphate + D-Glyceraldehyde 3-phosphate (R01068, EC 4.1.2.13). Catalysed by fructose-bisphosphate aldolase, class I: 131235593, 131237494, 131237818, 131251403, 131255930, 131243405.
6) D-Fructose 1,6-bisphosphate => D-Fructose 6-phosphate. D-Fructose 1,6-bisphosphate + H2O <=> D-Fructose 6-phosphate + Orthophosphate (R00762, EC 3.1.3.11). Catalysed by fructose-1,6-bisphosphatase I: 131229153, 131243912, 131234518.
7) D-Fructose 6-phosphate + D-Glyceraldehyde 3-phosphate <=> D-Erythrose 4-phosphate + D-Xylulose 5-phosphate (R01067, EC 2.2.1.1). Catalysed by transketolase: 131248370, 131248371, 131230683.
8) D-Erythrose 4-phosphate + Glycerone phosphate => Sedoheptulose 1,7-bisphosphate. Sedoheptulose 1,7-bisphosphate <=> Glycerone phosphate + D-Erythrose 4-phosphate (R01829, EC 4.1.2.13). Catalysed by fructose-bisphosphate aldolase, class I: 131235593, 131237494, 131237818, 131251403, 131255930, 131243405.
9) From the product of step 7: D-Erythrose 4-phosphate + D-Fructose 6-phosphate => Sedoheptulose 7-phosphate + D-Glyceraldehyde 3-phosphate. Sedoheptulose 7-phosphate + D-Glyceraldehyde 3-phosphate <=> D-Erythrose 4-phosphate + D-Fructose 6-phosphate (R08575, EC 2.2.1.2). Catalysed by transaldolase: 131248337, 131239286, 131233217, 131246606.
10) From the product of step 8: Sedoheptulose 1,7-bisphosphate => Sedoheptulose 7-phosphate. Sedoheptulose 1,7-bisphosphate + H2O <=> Sedoheptulose 7-phosphate + Orthophosphate (R01845, EC 3.1.3.37). Catalysed by sedoheptulose-bisphosphatase: 131243944.
11) Sedoheptulose 7-phosphate + D-Glyceraldehyde 3-phosphate <=> D-Ribose 5-phosphate + D-Xylulose 5-phosphate (R01641, EC 2.2.1.1). Catalysed by transketolase: 131248370, 131248371, 131230683.
12) D-Ribose 5-phosphate <=> D-Ribulose 5-phosphate (R01056, EC 5.3.1.6). Catalysed by ribose 5-phosphate isomerase A: 131220823, 131237690, 131226783, 131233856.
13) From the product of step 11: D-Xylulose 5-phosphate => D-Ribulose 5-phosphate. D-Ribulose 5-phosphate <=> D-Xylulose 5-phosphate (R01529, EC 5.1.3.1). Catalysed by ribulose-phosphate 3-epimerase: 131230965.
14) D-Ribulose 5-phosphate => D-Ribulose 1,5-bisphosphate. ATP + D-Ribulose 5-phosphate <=> ADP + D-Ribulose 1,5-bisphosphate (R01523, EC 2.7.1.19). Catalysed by phosphoribulokinase: 131247972, 131227839, 131233874.

C4-dicarboxylic acid cycle, NAD - malic enzyme type (module M00171, complete in this genome):
1) Phosphoenolpyruvate => Oxaloacetate. Orthophosphate + Oxaloacetate <=> H2O + Phosphoenolpyruvate + CO2 (R00345, EC 4.1.1.31). Catalysed by phosphoenolpyruvate carboxylase: 131235429, 131237767, 131241000, 131245379.
2) Oxaloacetate <=> L-Aspartate. L-Aspartate + 2-Oxoglutarate <=> Oxaloacetate + L-Glutamate (R00355, EC 2.6.1.1). Catalysed by aspartate aminotransferase, cytoplasmic: 131256952; aspartate aminotransferase, mitochondrial: 131240976.
3) L-Aspartate <=> Oxaloacetate. Reaction R00355 (131256952, 131240976), as in step 2 of module M00171.
4) Oxaloacetate => (S)-Malate. (S)-Malate + NAD+ <=> Oxaloacetate + NADH + H+ (R00342, EC 1.1.1.37). Catalysed by malate dehydrogenase: 131240374, 131233893, 131245896; malate dehydrogenase: 131218790, 131250848, 131250849, 131228598, 131241065, 131242074, 131242075, 131245341, 131218597.
5) (S)-Malate => Pyruvate. (S)-Malate + NAD+ <=> Pyruvate + CO2 + NADH + H+ (R00214, EC 1.1.1.39). Catalysed by malate dehydrogenase (decarboxylating): 131231906, 131232705.
6) Pyruvate <=> L-Alanine. L-Alanine + 2-Oxoglutarate <=> Pyruvate + L-Glutamate (R00258, EC 2.6.1.2). Catalysed by alanine transaminase: 131251770, 131226737; glutamate--glyoxylate aminotransferase: 131237900.
7) L-Alanine <=> Pyruvate. Reaction R00258 (131251770, 131226737, 131237900), as in step 6 of module M00171.
8) Pyruvate => Phosphoenolpyruvate. ATP + Pyruvate + Orthophosphate <=> AMP + Phosphoenolpyruvate + Diphosphate (R00206, EC 2.7.9.1). Catalysed by pyruvate, orthophosphate dikinase: 131226167.

C4-dicarboxylic acid cycle, NADP - malic enzyme type (module M00172, complete in this genome):
1) Phosphoenolpyruvate => Oxaloacetate. Reaction R00345 (131235429, 131237767, 131241000, 131245379), as in step 1 of module M00171.
2) Oxaloacetate => (S)-Malate. (S)-Malate + NADP+ <=> Oxaloacetate + NADPH + H+ (R00343, EC 1.1.1.82). Catalysed by malate dehydrogenase (NADP+): 131225677.
3) (S)-Malate <=> Pyruvate + CO2. (S)-Malate + NADP+ <=> Pyruvate + CO2 + NADPH + H+ (R00216, EC 1.1.1.40). Catalysed by malate dehydrogenase (oxaloacetate-decarboxylating)(NADP+): 131222944, 131258133.
4) Pyruvate => Phosphoenolpyruvate. Reaction R00206 (131226167), as in step 8 of module M00171.

Further reactions:
* Oxaloacetate => Phosphoenolpyruvate. ATP + Oxaloacetate <=> ADP + Phosphoenolpyruvate + CO2 (R00341, EC 4.1.1.49). Catalysed by phosphoenolpyruvate carboxykinase (ATP): 131218775, 131229218.

Compounds on the reference map, across all species:
H2O; CO2; Pyruvate; Oxaloacetate; L-Alanine; L-Aspartate; Phosphoenolpyruvate; D-Fructose 6-phosphate; Glycerone phosphate; D-Ribose 5-phosphate; D-Glyceraldehyde 3-phosphate; (S)-Malate; 3-Phospho-D-glycerate; D-Ribulose 5-phosphate; D-Xylulose 5-phosphate; 3-Phospho-D-glyceroyl phosphate; D-Erythrose 4-phosphate; D-Fructose 1,6-bisphosphate; Sedoheptulose 1,7-bisphosphate; D-Ribulose 1,5-bisphosphate; Sedoheptulose 7-phosphate

Modules complete in this genome:
* C4-dicarboxylic acid cycle, phosphoenolpyruvate carboxykinase type (M00170)
* C4-dicarboxylic acid cycle, NAD - malic enzyme type (M00171)
* C4-dicarboxylic acid cycle, NADP - malic enzyme type (M00172)
* CAM (Crassulacean acid metabolism), dark (M00168)
* Reductive pentose phosphate cycle (Calvin cycle) (M00165)
* CAM (Crassulacean acid metabolism), light (M00169)

Related pathways:
* Glycolysis / Gluconeogenesis; Phenylalanine, tyrosine and tryptophan biosynthesis; Glyoxylate and dicarboxylate metabolism
